# Csa13g034180 targets

Organism: Camelina sativa
Source: PlantRegMap
Method: promoter motif matches that lie in conserved elements or pass the FunTFBS conservation filter

Targets with a functional binding site (FunTFBS) (234):
Csa01g005080, Csa01g007880, Csa01g008560, Csa01g012190, Csa01g017780, Csa01g020560, Csa01g021570, Csa01g022070, Csa01g022690, Csa01g025250, Csa01g031920, Csa01g038200, Csa01g041790, Csa02g021800, Csa02g030810, Csa02g031950, Csa02g052230, Csa02g054520, Csa03g001580, Csa03g002750, Csa03g002790, Csa03g008470, Csa03g017300, Csa03g017480, Csa03g019350,
Csa03g030560, Csa03g033270, Csa03g033570, Csa03g033810, Csa03g033920, Csa03g033930, Csa03g050720, Csa03g060750, Csa04g009700, Csa04g009830, Csa04g030610, Csa04g031110, Csa04g034250, Csa04g038990, Csa04g040140, Csa04g044850, Csa04g053630, Csa04g055780, Csa04g062200, Csa04g066150, Csa05g006770, Csa05g013420, Csa05g013870, Csa05g035650, Csa05g035680,
Csa05g079510, Csa05g085690, Csa06g021720, Csa06g027090, Csa06g027480, Csa06g028600, Csa06g030400, Csa06g034140, Csa06g038380, Csa06g038530, Csa06g043580, Csa06g052570, Csa06g053330, Csa07g001780, Csa07g002210, Csa07g007800, Csa07g008000, Csa07g015730, Csa07g019710, Csa07g033540, Csa07g046220, Csa07g048230, Csa07g051950, Csa07g053760, Csa07g066100,
Csa08g001640, Csa08g003010, Csa08g006040, Csa08g052640, Csa08g053360, Csa08g053370, Csa08g053530, Csa08g057340, Csa08g058570, Csa08g061350, Csa08g061820, Csa08g062480, Csa08g063340, Csa09g010120, Csa09g034020, Csa09g034600, Csa09g048580, Csa09g048590, Csa09g061310, Csa09g062470, Csa09g062570, Csa09g064790, Csa09g066210, Csa09g077590, Csa09g077600,
Csa09g079370, Csa09g081400, Csa09g087610, Csa09g087940, Csa09g088310, Csa09g094530, Csa09g099380, Csa10g017020, Csa10g017620, Csa10g018940, Csa10g022700, Csa10g031920, Csa10g032330, Csa10g042570, Csa11g003120, Csa11g003650, Csa11g006110, Csa11g010590, Csa11g015350, Csa11g020670, Csa11g021150, Csa11g022510, Csa11g022640, Csa11g027840, Csa11g055700,
Csa11g065930, Csa11g071480, Csa11g071860, Csa11g085870, Csa11g087350, Csa11g090430, Csa11g090440, Csa11g101000, Csa11g101010, Csa12g009500, Csa12g013340, Csa12g045530, Csa12g078210, Csa13g002810, Csa13g007920, Csa13g009120, Csa13g009170, Csa13g009370, Csa13g011010, Csa13g013860, Csa13g016800, Csa13g030840, Csa13g037810, Csa13g052890, Csa13g055390,
Csa13g056200, Csa14g001510, Csa14g002790, Csa14g002800, Csa14g017990, Csa14g024710, Csa14g034900, Csa14g035010, Csa14g036050, Csa14g037680, Csa14g037690, Csa14g038320, Csa14g055500, Csa14g058840, Csa14g060300, Csa15g007700, Csa15g009270, Csa15g011440, Csa15g019720, Csa15g019980, Csa15g024110, Csa15g025290, Csa15g027620, Csa15g079340, Csa15g083910,
Csa16g001600, Csa16g001780, Csa16g002570, Csa16g007660, Csa16g007870, Csa16g009950, Csa16g016290, Csa16g025430, Csa16g038680, Csa16g040820, Csa16g042670, Csa16g043580, Csa16g044230, Csa16g044630, Csa17g002120, Csa17g002130, Csa17g003700, Csa17g003850, Csa17g006880, Csa17g018500, Csa17g018850, Csa17g019030, Csa17g019040, Csa17g020000, Csa17g023500,
Csa17g023670, Csa17g027310, Csa17g028420, Csa17g033850, Csa17g037620, Csa17g043340, Csa17g045900, Csa17g062190, Csa17g088280, Csa17g093900, Csa18g002070, Csa18g010780, Csa18g025670, Csa19g009790, Csa19g011300, Csa19g012790, Csa19g021950, Csa19g025010, Csa19g026070, Csa19g054210, Csa19g057940, Csa19g058300, Csa20g001230, Csa20g003270, Csa20g008170,
Csa20g009460, Csa20g009470, Csa20g032630, Csa20g032640, Csa20g038290, Csa20g057570, Csa20g066950, Csa20g072100, LYC
